Tricarboxylic acid cycle in Paenibacillus nanensis

Class: Carbohydrate metabolism. Proteins placed by automatic annotation (unreviewed entries).

Sub-pathway: (S)-malate from fumarate
Step 1 of 1: fumarate hydratase (EC 4.2.1.2). Genes: fumC (D3P08_02370, A0A3A1VPF4)
  (S)-malate = fumarate + H2O [RHEA:12460]

Sub-pathway: oxaloacetate from (S)-malate (quinone route)
Step 1 of 1: malate dehydrogenase (quinone) (EC 1.1.5.4). Genes: mqo (D3P08_20810, A0A3A1UVH3)
  (S)-malate + a quinone = a quinol + oxaloacetate [RHEA:46012]

Sub-pathway: isocitrate from oxaloacetate
Step 1 of 2: citrate synthase (unknown stereospecificity) (EC 2.3.3.16); citrate (Si)-synthase (EC 2.3.3.1). Genes: D3P08_26320 (A0A3A1UPW8)
  oxaloacetate + acetyl-CoA + H2O = citrate + CoA + H(+) [RHEA:16845]
Step 2 of 2: aconitate hydratase (EC 4.2.1.3); 2-methylisocitrate dehydratase (EC 4.2.1.99). Genes: acnA (D3P08_02555, A0A3A1VIZ2)
  citrate = D-threo-isocitrate [RHEA:10336]
  (2S,3R)-3-hydroxybutane-1,2,3-tricarboxylate = 2-methyl-cis-aconitate + H2O [RHEA:17941]

Sub-pathway: succinate from succinyl-CoA (ligase route)
Step 1 of 1: succinate--CoA ligase (ADP-forming) (EC 6.2.1.5); succinate--CoA ligase (GDP-forming) (EC 6.2.1.4). Genes: sucC (D3P08_15610, A0A3A1UTH4), sucD (D3P08_15605, A0A3A1UTI5)
  succinate + ATP + CoA = succinyl-CoA + ADP + phosphate [RHEA:17661]
  GTP + succinate + CoA = succinyl-CoA + GDP + phosphate [RHEA:22120]
